One subsystem of EMBL GEMs Desulfosporosinus youngiae DSM 17734, a genome-scale metabolic model of Desulfosporosinus youngiae DSM 17734: 5 reactions and 4 genes.
The model file names no subsystems; reactions are grouped by the subsystem or pathway that their identifiers have in BiGG, VMH, KEGG or MetaCyc, so a group may be only a fragment of its pathway.

reaction | equation | compartment | EC | gene rule | PMID
P-cresol transport vis diffusion (extra-organism to periplasm) | P-Cresol [periplasm] <-> P-Cresol [extracellular space] | several | - | - | -
P-cresol methylhydroxylase (membrane bound, enzyme) | H2O + P-Cresol + 2 Periplasmic cytochromes c type oxidized -> 2 H+ + 4-Hydroxy-benzyl alcohol + 2 Periplasmic cytochromes c type - reduced | periplasm | - | - | -
Succinyl:benzoate CoA transferase | 4 H+ + Succinyl-CoA + Benzoate <-> Succinate + Benzoyl-CoA | cytosol | - | WP_007780221.1 | -
Succinyl:4-hydroxybenzoate CoA transferase | 4-Hydroxybenzoate + Succinyl-CoA <-> Succinate + 4 hydroxybenoyl CoA | cytosol | - | WP_007780221.1 | -
4-hydroxybenzoylCoA reducatse | 6 H+ + 4 hydroxybenoyl CoA + Ferredoxin (reduced form 4:2) -> H2O + Benzoyl-CoA + Ferredoxin (oxidized form 4:2) | cytosol | - | WP_007778720.1 and WP_007779524.1 and WP_007785914.1 | -

Genes: WP_007778720.1, WP_007779524.1, WP_007785914.1, WP_007780221.1

Subsystem: Aromatic Compound degradation